One subsystem of EMBL GEMs Effusibacillus pohliae DSM 22757, a genome-scale metabolic model of Effusibacillus pohliae DSM 22757: 11 reactions and 8 genes.
The model file names no subsystems; reactions are grouped by the subsystem or pathway that their identifiers have in BiGG, VMH, KEGG or MetaCyc, so a group may be only a fragment of its pathway.

1. Acyl Carrier Protein Synthase, EC 3.6.1.-
   CoA + H2O => 2 H+ + Pantetheine 4'-phosphate + Adenosine 3',5'-bisphosphate  (cytosol)
   Genes: WP_018133476.1

2. Futalosine synthase
   Chorismate + H+ + IMP + Phosphoenolpyruvate => CO2 + 2 Phosphate + Pyruvate + Futalosine  (cytosol)
   Genes: WP_018133235.1

3. Futalosine hydrolase, EC 3.2.2.26
   H2O + Futalosine => Hypoxanthine + De-hypoxanthine futalosine  (cytosol)

4. Dehypoxanthinylfutalosine cyclase
   2 S-Adenosyl-L-methionine + 2 Flavodoxin reduced + De-hypoxanthine futalosine => 2 5'-Deoxyadenosine + 2 Flavodoxin semi oxidized + 2 L-Methionine + Cyclic de-hypoxanthine futalosine  (cytosol)
   Genes: WP_018133234.1 or WP_018133236.1

5. 1,4-dihydroxy-6-naphthoate synthase
   Cyclic de-hypoxanthine futalosine => 1,4-Dihydroxy-2-naphthoate + D-Glyceraldehyde  (cytosol)

6. Hydroxymethylpyrimidine kinase (CTP)
   4-Amino-5-hydroxymethyl-2-methylpyrimidine + CTP => 4-Amino-2-methyl-5-phosphomethylpyrimidine + CDP + H+  (cytosol)
   Genes: WP_018132093.1

7. Hydroxymethylpyrimidine kinase (UTP)
   4-Amino-5-hydroxymethyl-2-methylpyrimidine + UTP => 4-Amino-2-methyl-5-phosphomethylpyrimidine + H+ + UDP  (cytosol)
   Genes: WP_018132093.1

8. Hydroxymethylpyrimidine kinase (GTP)
   4-Amino-5-hydroxymethyl-2-methylpyrimidine + GTP => 4-Amino-2-methyl-5-phosphomethylpyrimidine + GDP + H+  (cytosol)
   Genes: WP_018132093.1

9. 5,10-methylenetetrahydrofolate reductase (FADH2), EC 1.7.99.5
   FADH2 + H+ + 5,10-Methylenetetrahydrofolate => 5-Methyltetrahydrofolate + FAD  (cytosol)
   Genes: WP_018131012.1

10. Phosphopantothenate-cysteine ligase, EC 6.3.2.5
   D-4'-Phosphopantothenate + CTP + L-Cysteine => N-((R)-4-Phosphopantothenoyl)-L-cysteine + CDP + H+ + Phosphate  (cytosol)
   Genes: WP_018132919.1

11. Protoporphyrinogen oxidase (anaerobic, FAD)
   3 FAD + Protoporphyrinogen IX => 3 FADH2 + Protoporphyrin  (cytosol)
   Genes: WP_018130661.1

Genes: WP_018133476.1, WP_018133234.1, WP_018133236.1, WP_018133235.1, WP_018132093.1, WP_018131012.1, WP_018132919.1, WP_018130661.1

Subsystem: Vitamins and Cofactor Biosynthesis